Virion - Lassa virus and SFTS virus - Gekko japonicus (Schlegel's Japanese gecko)
KEGG pathway gja03273
Organism: Gekko japonicus (Schlegel's Japanese gecko) (Eukaryotes > Animals > Reptiles > Squamata)
Genes are placed on KEGG's reference pathway by orthology. The organism may not use every step.
Class: Genetic Information Processing > Information processing in viruses

## Genes
- DAG1 (107107157): dystroglycan 1 [K06265]
- TFRC (107122245): transferrin receptor [K06503]
- LAMP1 (107110917): lysosomal associated membrane protein 1 [K06528]
- LAMP2 (107123716): lysosomal associated membrane protein 2 [K06528]
- 107124314: hepatic lectin-like [K06563]
- NRP2 (107114499): neuropilin 2 [K06819]
- MYH11 (107109334): myosin heavy chain 11 [K10352]
- MYH9 (107109545): myosin heavy chain 9 [K10352]
- 107111148: myosin-10-like [K10352]
- MYH10 (107123850): myosin heavy chain 10 [K10352]
- PCDH9 (107112661): protocadherin delta 1 [K16498]
- PCDH1 (107112875): protocadherin delta 1 [K16498]
- 107113293: protocadherin delta 1 [K16498]
- PCDH7 (107113837): protocadherin delta 1 [K16498]
- PCDH20 (107115449): protocadherin delta 1 [K16498]
